Organism: Oryza sativa Kitaake
Source: MapMan bin assignment (PLAZA 5.0)

Genes assigned to this bin (1):
- OsKitaake04g304500

MapMan bin: Cellular respiration > glycolysis > methylglyoxal degradation > glutathione-independent glyoxalase (GLY-III)
Identifier: 2.1.2.3
Parent bin: Cellular respiration > glycolysis > methylglyoxal degradation
